Myo-inositol degradation into D-glucuronate in Perca flavescens

Class: Polyol metabolism. Proteins placed by automatic annotation (unreviewed entries).

Sub-pathway: D-glucuronate from myo-inositol
Step 1 of 1: inositol oxygenase (EC 1.13.99.1). Genes: EPR50_G00089520 (A0A484D356)
  myo-inositol + O2 = D-glucuronate + H2O + H(+) [RHEA:23696]
